Organism: Fragaria vesca. PlantSEED functional roles with their genes and reactions; genes were assigned by protein similarity to curated Arabidopsis enzymes.

Nitrate reductase [NADH] (EC 1.7.1.1)
  genes: mrna02263.1-v1.0-hybrid
  NADH + 2 H+ + Nitrate => H2O + NAD + Nitrite
Ferredoxin--nitrite reductase (EC 1.7.7.1)
  genes: mrna28260.1-v1.0-hybrid
  2 H2O + NH3 + 6 Oxidized-ferredoxins <=> 7 H+ + Nitrite + 6 Reduced-ferredoxins

PlantSEED subsystem: Nitrate reduction.
Class: Other
MetaCyc pathways covered: nitrate reduction II (assimilatory)